Protein neddylation in Caulochytrium protostelioides

Class: Protein modification. Proteins placed by automatic annotation (unreviewed entries).

Other members. Genes: CXG81DRAFT_14884 (A0A4P9X286)
